L-arginine biosynthesis in Paenibacillus agilis

Class: Amino-acid biosynthesis. Proteins placed by automatic annotation (unreviewed entries).

Sub-pathway: N(2)-acetyl-L-ornithine from L-glutamate
Step 1 of 4: amino-acid N-acetyltransferase (EC 2.3.1.1); glutamate N-acetyltransferase (EC 2.3.1.35). Genes: argJ (FPZ44_16760, A0A559IPF9)
  L-glutamate + acetyl-CoA = N-acetyl-L-glutamate + CoA + H(+) [RHEA:24292]
  N(2)-acetyl-L-ornithine + L-glutamate = N-acetyl-L-glutamate + L-ornithine [RHEA:15349]
Step 2 of 4: acetylglutamate kinase (EC 2.7.2.8). Genes: argB (FPZ44_16755, A0A559IP53)
  N-acetyl-L-glutamate + ATP = N-acetyl-L-glutamyl 5-phosphate + ADP [RHEA:14629]
Step 3 of 4: N-acetyl-gamma-glutamyl-phosphate reductase (EC 1.2.1.38). Genes: argC (FPZ44_16765, A0A559IQC7)
  N-acetyl-L-glutamate 5-semialdehyde + phosphate + NADP(+) = N-acetyl-L-glutamyl 5-phosphate + NADPH + H(+) [RHEA:21588]
Step 4 of 4: acetylornithine transaminase (EC 2.6.1.11). Genes: argD (FPZ44_16750, A0A559IP52)
  N(2)-acetyl-L-ornithine + 2-oxoglutarate = N-acetyl-L-glutamate 5-semialdehyde + L-glutamate [RHEA:18049]

Sub-pathway: carbamoyl phosphate from bicarbonate
Step 1 of 1: carbamoyl-phosphate synthase (glutamine-hydrolyzing) (EC 6.3.5.5). Genes: carA (FPZ44_14925, A0A559J2W8)
  hydrogencarbonate + L-glutamine + 2 ATP + H2O = carbamoyl phosphate + L-glutamate + 2 ADP + phosphate + 2 H(+) [RHEA:18633]
  L-glutamine + H2O = L-glutamate + NH4(+) [RHEA:15889]
Step 1 of 1: carbamoyl-phosphate synthase (glutamine-hydrolyzing) (EC 6.3.5.5); carbamoyl-phosphate synthase (ammonia) (EC 6.3.4.16). Genes: carB (FPZ44_14920, A0A559J2W3)
  hydrogencarbonate + L-glutamine + 2 ATP + H2O = carbamoyl phosphate + L-glutamate + 2 ADP + phosphate + 2 H(+) [RHEA:18633]
  hydrogencarbonate + NH4(+) + 2 ATP = carbamoyl phosphate + 2 ADP + phosphate + 2 H(+) [RHEA:18029]

Sub-pathway: L-arginine from L-ornithine and carbamoyl phosphate
Step 2 of 3: argininosuccinate synthase (EC 6.3.4.5). Genes: argG (FPZ44_16740, A0A559IQB3)
  L-citrulline + L-aspartate + ATP = 2-(N(omega)-L-arginino)succinate + AMP + diphosphate + H(+) [RHEA:10932]
Step 3 of 3: argininosuccinate lyase (EC 4.3.2.1). Genes: argH (FPZ44_16735, A0A559IP54)
  2-(N(omega)-L-arginino)succinate = fumarate + L-arginine [RHEA:24020]

Not placed at a step:
Other members. Genes: argR (FPZ44_06895, A0A559IYU1)
